# DNA damage response > base excision repair (BER) > methyladenine-DNA glycosylase (MAG)

Organism: Brassica oleracea
Source: MapMan bin assignment (PLAZA 5.0)

Genes assigned to this bin (1):
- BolC5t34244H

Identifier: 14.5.3
Parent bin: DNA damage response > base excision repair (BER)
